Glycerophospholipid metabolism in Mycetocola saprophilus NRRL B 24119
Subsystem of EMBL GEMs Mycetocola saprophilus NRRL B 24119, a genome-scale metabolic model of Mycetocola saprophilus NRRL B 24119. It holds 54 reactions and 10 genes.
The model file names no subsystems; reactions are grouped by the subsystem or pathway that their identifiers have in BiGG, VMH, KEGG or MetaCyc, so a group may be only a fragment of its pathway.

reaction | equation | compartment | EC | gene rule | PMID
2-acyl-glycerophospho-ethanolamine acyltransferase (n-C12:0) | 2-Acyl-sn-glycero-3-phosphoethanolamine (n-C12:0) + ATP + Dodecanoate (n-C12:0) -> AMP + Phosphatidylethanolamine (didodecanoyl, n-C12:0) + Diphosphate | cytosol | - | WP_030143307.1 | -
2-acyl-glycerophospho-ethanolamine acyltransferase (n-C14:0) | 2-Acyl-sn-glycero-3-phosphoethanolamine (n-C14:0) + ATP + Tetradecanoate (n-C14:0) -> AMP + Phosphatidylethanolamine (ditetradecanoyl, n-C14:0) + Diphosphate | cytosol | - | WP_030143307.1 | -
2-acyl-glycerophospho-ethanolamine acyltransferase (n-C14:1) | 2-Acyl-sn-glycero-3-phosphoethanolamine (n-C14:1) + ATP + Tetradecenoate (n-C14:1) -> AMP + Phosphatidylethanolamine (ditetradec-7-enoyl, n-C14:1) + Diphosphate | cytosol | - | WP_030143307.1 | -
2-acyl-glycerophospho-ethanolamine acyltransferase (n-C16:1) | 2-Acyl-sn-glycero-3-phosphoethanolamine (n-C16:1) + ATP + Hexadecenoate (n-C16:1) -> AMP + Phosphatidylethanolamine (dihexadec-9enoyl, n-C16:1) + Diphosphate | cytosol | - | WP_030143307.1 | -
2-acyl-glycerophospho-ethanolamine acyltransferase (n-C18:0) | 2-Acyl-sn-glycero-3-phosphoethanolamine (n-C18:0) + ATP + Octadecanoate (n-C18:0) -> AMP + Phosphatidylethanolamine (dioctadecanoyl, n-C18:0) + Diphosphate | cytosol | 2.3.1.40 | WP_030143307.1 | -
2-acyl-glycerophospho-ethanolamine acyltransferase (n-C18:1) | 2-Acyl-sn-glycero-3-phosphoethanolamine (n-C18:1) + ATP + Octadecenoate (n-C18:1) -> AMP + Phosphatidylethanolamine (dioctadec-11-enoyl, n-C18:1) + Diphosphate | cytosol | - | WP_030143307.1 | -
2-acyl-glycerophospho-glycerol acyltransferase (n-C12:0) | 2-Acyl-sn-glycero-3-phosphoglycerol (n-C12:0) + ATP + Dodecanoate (n-C12:0) -> AMP + Phosphatidylglycerol (didodecanoyl, n-C12:0) + Diphosphate | cytosol | - | WP_030143307.1 | -
2-acyl-glycerophospho-glycerol acyltransferase (n-C14:0) | 2-Acyl-sn-glycero-3-phosphoglycerol (n-C14:0) + ATP + Tetradecanoate (n-C14:0) -> AMP + Phosphatidylglycerol (ditetradecanoyl, n-C14:0) + Diphosphate | cytosol | - | WP_030143307.1 | -
2-acyl-glycerophospho-glycerol acyltransferase (n-C14:1) | 2-Acyl-sn-glycero-3-phosphoglycerol (n-C14:1) + ATP + Tetradecenoate (n-C14:1) -> AMP + Phosphatidylglycerol (ditetradec-7-enoyl, n-C14:1) + Diphosphate | cytosol | - | WP_030143307.1 | -
2-acyl-glycerophospho-glycerol acyltransferase (n-C16:1) | 2-Acyl-sn-glycero-3-phosphoglycerol (n-C16:1) + ATP + Hexadecenoate (n-C16:1) -> AMP + Phosphatidylglycerol (dihexadec-9-enoyl, n-C16:1) + Diphosphate | cytosol | - | WP_030143307.1 | -
2-acyl-glycerophospho-glycerol acyltransferase (n-C18:0) | 2-Acyl-sn-glycero-3-phosphoglycerol (n-C18:0) + ATP + Octadecanoate (n-C18:0) -> AMP + Phosphatidylglycerol (dioctadecanoyl, n-C18:0) + Diphosphate | cytosol | - | WP_030143307.1 | -
Lysophospholipase L2 (2-acylglycerophosphoethanolamine, n-C16:0) | 2-Acyl-sn-glycero-3-phosphoethanolamine (n-C16:0) + H2O -> Sn-Glycero-3-phosphoethanolamine + H+ + Hexadecanoate (n-C16:0) | cytosol | 3.1.1.5 | WP_030149345.1 | -
Glycerophosphodiester phosphodiesterase (Glycerophosphoethanolamine) | Sn-Glycero-3-phosphoethanolamine + H2O -> Ethanolamine + Glycerol 3-phosphate + H+ | cytosol | 3.1.4.46 | WP_030143555.1 or WP_030148085.1 | -
Glycerol-3-phosphate acyltransferase (C16:0) | Glycerol 3-phosphate + Palmitoyl-ACP (n-C16:0ACP) -> 1-hexadecanoyl-sn-glycerol 3-phosphate + Acyl carrier protein | cytosol | 2.3.1.15 | - | -
1-hexadecanoyl-sn-glycerol 3-phosphate O-acyltransferase (n-C16:0) | 1-hexadecanoyl-sn-glycerol 3-phosphate + Palmitoyl-ACP (n-C16:0ACP) -> Acyl carrier protein + 1,2-dihexadecanoyl-sn-glycerol 3-phosphate | cytosol | 2.3.1.51 | WP_030143309.1 | -
CDP-diacylglycerol synthetase (n-C16:0) | CTP + H+ + 1,2-dihexadecanoyl-sn-glycerol 3-phosphate -> CDP-1,2-dihexadecanoylglycerol + Diphosphate | cytosol | 2.7.7.41 | WP_081864000.1 | -
Phosphatidylglycerol synthase (n-C16:0) | CDP-1,2-dihexadecanoylglycerol + Glycerol 3-phosphate -> CMP + H+ + Phosphatidylglycerophosphate (dihexadecanoyl, n-C16:0) | cytosol | 2.7.8.5 | WP_030143048.1 | -
Phosphatidylserine syntase (n-C16:0) | CDP-1,2-dihexadecanoylglycerol + L-Serine -> CMP + H+ + Phosphatidylserine (dihexadecanoyl, n-C16:0) | cytosol | 2.7.8.8 | - | -
Phosphatidylserine decarboxylase (n-C16:0) | H+ + Phosphatidylserine (dihexadecanoyl, n-C16:0) -> CO2 + Phosphatidylethanolamine (dihexadecanoyl, n-C16:0) | cytosol | 4.1.1.65 | - | -
Glycerol-3-phosphate acyltransferase (C18:0) | Glycerol 3-phosphate + Octadecanoyl-ACP (n-C18:0ACP) -> 1-octadecanoyl-sn-glycerol 3-phosphate + Acyl carrier protein | cytosol | 2.3.1.15 | - | -
1-octadecanoyl-sn-glycerol 3-phosphate O-acyltransferase (n-C18:0) | 1-octadecanoyl-sn-glycerol 3-phosphate + Octadecanoyl-ACP (n-C18:0ACP) -> Acyl carrier protein + 1,2-dioctadecanoyl-sn-glycerol 3-phosphate | cytosol | 2.3.1.51 | - | -
Glycerol-3-phosphate acyltransferase (C18:1) | Glycerol 3-phosphate + Cis-octadec-11-enoyl-[acyl-carrier protein] (n-C18:1) -> 1-octadec-11-enoyl-sn-glycerol 3-phosphate + Acyl carrier protein | cytosol | 2.3.1.15 | - | -
1-octadec-7-enoyl-sn-glycerol 3-phosphate O-acyltransferase (n-C18:1) | 1-octadec-11-enoyl-sn-glycerol 3-phosphate + Cis-octadec-11-enoyl-[acyl-carrier protein] (n-C18:1) -> Acyl carrier protein + 1,2-dioctadec-11-enoyl-sn-glycerol 3-phosphate | cytosol | 2.3.1.51 | - | -
CDP-diacylglycerol synthetase (n-C18:1) | CTP + H+ + 1,2-dioctadec-11-enoyl-sn-glycerol 3-phosphate -> CDP-1,2-dioctadec-11-enoylglycerol + Diphosphate | cytosol | 2.7.7.41 | - | -
Phosphatidylglycerol synthase (n-C18:1) | CDP-1,2-dioctadec-11-enoylglycerol + Glycerol 3-phosphate -> CMP + H+ + Phosphatidylglycerophosphate (dioctadec-11-enoyl, n-C18:1) | cytosol | 2.7.8.5 | - | -
Phosphatidylglycerol phosphate phosphatase (n-C18:1) | H2O + Phosphatidylglycerophosphate (dioctadec-11-enoyl, n-C18:1) -> Phosphatidylglycerol (dioctadec-11-enoyl, n-C18:1) + Phosphate | cytosol | 3.1.3.27 | - | -
Glycerol-3-phosphate dehydrogenase (NAD) | Glycerol 3-phosphate + NAD+ <-> Dihydroxyacetone phosphate + H+ + NADH | cytosol | 1.1.1.94 | WP_081863876.1 or WP_081863940.1 | -
2-acyl-glycerophospho-ethanolamine acyltransferase (n-C16:0) | 2-Acyl-sn-glycero-3-phosphoethanolamine (n-C16:0) + ATP + Hexadecanoate (n-C16:0) -> AMP + Phosphatidylethanolamine (dihexadecanoyl, n-C16:0) + Diphosphate | cytosol | 2.3.1.40 | WP_030143307.1 | -
2-acyl-glycerophospho-glycerol acyltransferase (n-C16:0) | 2-Acyl-sn-glycero-3-phosphoglycerol (n-C16:0) + ATP + Hexadecanoate (n-C16:0) -> AMP + Phosphatidylglycerol (dihexadecanoyl, n-C16:0) + Diphosphate | cytosol | - | WP_030143307.1 | -
Phosphatidylglycerol phosphate phosphatase (periplasm, n-C16:0) | H2O + Phosphatidylglycerophosphate (dihexadecanoyl, n-C16:0) -> Phosphatidylglycerol (dihexadecanoyl, n-C16:0) + Phosphate | periplasm | 3.1.3.27 | - | -
Cardiolipin synthase (periplasmic, n-C16:0) | 2 Phosphatidylglycerol (dihexadecanoyl, n-C16:0) <-> Cardiolipin (tetrahexadecanoyl, n-C16:0) + Glycerol | periplasm | - | WP_030147936.1 | -
Cardiolipin hydrolase (periplasm, n-C16:0) | Cardiolipin (tetrahexadecanoyl, n-C16:0) + H2O -> H+ + 1,2-dihexadecanoyl-sn-glycerol 3-phosphate + Phosphatidylglycerol (dihexadecanoyl, n-C16:0) | periplasm | - | - | -
Phospholipase A2 (phosphatidate, n-C16:0) (periplasm) | H2O + 1,2-dihexadecanoyl-sn-glycerol 3-phosphate -> 1-hexadecanoyl-sn-glycerol 3-phosphate + H+ + Hexadecanoate (n-C16:0) | periplasm | 3.1.1.4 | - | -
Lysophospholipase L1 (2-acylglycerophosphotidate, n-C16:0) (periplasm) | 1-hexadecanoyl-sn-glycerol 3-phosphate + H2O -> Glycerol 3-phosphate + H+ + Hexadecanoate (n-C16:0) | periplasm | 3.1.1.5 | - | -
Phospholipase A1 (phosphatidylglycerol, n-C16:0) (periplasm) | H2O + Phosphatidylglycerol (dihexadecanoyl, n-C16:0) -> 2-Acyl-sn-glycero-3-phosphoglycerol (n-C16:0) + H+ + Hexadecanoate (n-C16:0) | periplasm | - | - | -
Cardiolipin synthase (periplasmic, n-C18:1) | 2 Phosphatidylglycerol (dioctadec-11-enoyl, n-C18:1) <-> Cardiolipin (tetraoctadec-11-enoyl, n-C18:1) + Glycerol | periplasm | - | WP_030147936.1 | -
Cardiolipin hydrolase (periplasm, n-C18:1) | Cardiolipin (tetraoctadec-11-enoyl, n-C18:1) + H2O -> H+ + 1,2-dioctadec-11-enoyl-sn-glycerol 3-phosphate + Phosphatidylglycerol (dioctadec-11-enoyl, n-C18:1) | periplasm | - | - | -
Phospholipase A2 (phosphatidate, n-C18:1) (periplasm) | H2O + 1,2-dioctadec-11-enoyl-sn-glycerol 3-phosphate -> 1-octadec-11-enoyl-sn-glycerol 3-phosphate + H+ + Octadecenoate (n-C18:1) | periplasm | - | - | -
Lysophospholipase L1 (2-acylglycerophosphotidate, n-C18:1) (periplasm) | 1-octadec-11-enoyl-sn-glycerol 3-phosphate + H2O -> Glycerol 3-phosphate + H+ + Octadecenoate (n-C18:1) | periplasm | - | - | -
Phospholipase A1 (phosphatidylethanolamine, n-C12:0) (periplasm) | H2O + Phosphatidylethanolamine (didodecanoyl, n-C12:0) -> 2-Acyl-sn-glycero-3-phosphoethanolamine (n-C12:0) + Dodecanoate (n-C12:0) + H+ | periplasm | - | - | -
Phospholipase A1 (phosphatidylethanolamine, n-C14:0) (periplasm) | H2O + Phosphatidylethanolamine (ditetradecanoyl, n-C14:0) -> 2-Acyl-sn-glycero-3-phosphoethanolamine (n-C14:0) + H+ + Tetradecanoate (n-C14:0) | periplasm | - | - | -
Phospholipase A1 (phosphatidylethanolamine, n-C14:1) (periplasm) | H2O + Phosphatidylethanolamine (ditetradec-7-enoyl, n-C14:1) -> 2-Acyl-sn-glycero-3-phosphoethanolamine (n-C14:1) + H+ + Tetradecenoate (n-C14:1) | periplasm | - | - | -
Phospholipase A1 (phosphatidylethanolamine, n-C16:0) (periplasm) | H2O + Phosphatidylethanolamine (dihexadecanoyl, n-C16:0) -> 2-Acyl-sn-glycero-3-phosphoethanolamine (n-C16:0) + H+ + Hexadecanoate (n-C16:0) | periplasm | 3.1.1.32 | - | -
Phospholipase A1 (phosphatidylethanolamine, n-C16:1) (periplasm) | H2O + Phosphatidylethanolamine (dihexadec-9enoyl, n-C16:1) -> 2-Acyl-sn-glycero-3-phosphoethanolamine (n-C16:1) + H+ + Hexadecenoate (n-C16:1) | periplasm | - | - | -
Phospholipase A1 (phosphatidylethanolamine, n-C18:0) (periplasm) | H2O + Phosphatidylethanolamine (dioctadecanoyl, n-C18:0) -> 2-Acyl-sn-glycero-3-phosphoethanolamine (n-C18:0) + H+ + Octadecanoate (n-C18:0) | periplasm | 3.1.1.32 | - | -
Phospholipase A1 (phosphatidylethanolamine, n-C18:1) (periplasm) | H2O + Phosphatidylethanolamine (dioctadec-11-enoyl, n-C18:1) -> 2-Acyl-sn-glycero-3-phosphoethanolamine (n-C18:1) + H+ + Octadecenoate (n-C18:1) | periplasm | - | - | -
Phospholipase A1 (phosphatidylglycerol, n-C12:0) (periplasm) | H2O + Phosphatidylglycerol (didodecanoyl, n-C12:0) -> 2-Acyl-sn-glycero-3-phosphoglycerol (n-C12:0) + Dodecanoate (n-C12:0) + H+ | periplasm | - | - | -
Phospholipase A1 (phosphatidylglycerol, n-C14:0) (periplasm) | H2O + Phosphatidylglycerol (ditetradecanoyl, n-C14:0) -> 2-Acyl-sn-glycero-3-phosphoglycerol (n-C14:0) + H+ + Tetradecanoate (n-C14:0) | periplasm | - | - | -
Phospholipase A1 (phosphatidylglycerol, n-C14:1) (periplasm) | H2O + Phosphatidylglycerol (ditetradec-7-enoyl, n-C14:1) -> 2-Acyl-sn-glycero-3-phosphoglycerol (n-C14:1) + H+ + Tetradecenoate (n-C14:1) | periplasm | - | - | -
Phospholipase A1 (phosphatidylglycerol, n-C16:1) (periplasm) | H2O + Phosphatidylglycerol (dihexadec-9-enoyl, n-C16:1) -> 2-Acyl-sn-glycero-3-phosphoglycerol (n-C16:1) + H+ + Hexadecenoate (n-C16:1) | periplasm | - | - | -
Phospholipase A1 (phosphatidylglycerol, n-C18:0) (periplasm) | H2O + Phosphatidylglycerol (dioctadecanoyl, n-C18:0) -> 2-Acyl-sn-glycero-3-phosphoglycerol (n-C18:0) + H+ + Octadecanoate (n-C18:0) | periplasm | - | - | -
Phospholipase A2 (phosphatidate, n-C18:0) (periplasm) | H2O + 1,2-dioctadecanoyl-sn-glycerol 3-phosphate -> 1-octadecanoyl-sn-glycerol 3-phosphate + H+ + Octadecanoate (n-C18:0) | periplasm | 3.1.1.4 | - | -
Lysophospholipase L1 (2-acylglycerophosphotidate, n-C18:0) (periplasm) | 1-octadecanoyl-sn-glycerol 3-phosphate + H2O -> Glycerol 3-phosphate + H+ + Octadecanoate (n-C18:0) | periplasm | 3.1.1.5 | - | -
Sulfite reductase | 5 H+ + 3 NADH + Sulfite -> 3 H2O + Hydrogen sulfide + 3 NAD+ | cytosol | - | - | -

Genes: WP_030143307.1, WP_030143309.1, WP_030147936.1, WP_081864000.1, WP_081863876.1, WP_081863940.1, WP_030143555.1, WP_030148085.1, WP_030149345.1, WP_030143048.1